# Biotin metabolism - Francisella persica
KEGG pathway fper00780
Organism: Francisella persica (Prokaryotes > Bacteria > other Gammaproteobacteria > Francisella)
Genes are placed on KEGG's reference pathway by orthology. The organism may not use every step.
Class: Metabolism > Metabolism of cofactors and vitamins

Biotin (vitamin H or vitamin B7) is the essential cofactor of biotin-dependent carboxylases, such as pyruvate carboxylase and acetyl-CoA carboxylase. Mammals cannot synthesize biotin, while in bacteria, fungi, and plants it is synthesized from pimelate thioester through different pathways. In E. coli and many organisms, pimelate thioester is derived from malonyl-ACP. The pathway starts with the methylation to malonyl-ACP methyl ester, followed by the fatty acid chain elongation cycle to form pimeloyl-ACP methyl ester, which is then demethylated to form pimeloyl-ACP. Pimeloyl-ACP is converted to biotin through the final four steps in the biotin bicyclic ring assembly, which are conserved among biotin-producing organisms. In B. subtilis, biotin is derived from pimeloyl-ACP formed by oxidative cleavage of long-chain acyl-ACPs. Some bacteria synthesize biotin from pimeloyl-CoA derived from pimelate. Biotin is covalently attached to biotin-dependent carboxylase by biotin protein ligase, also known as holocarboxylase synthase in mammals, to form an active holocarboxylase. After degradation of the biotinylated carboxylase into biocytin, it is further degraded by biotinidase to release free biotin, which is recycled in holocarboxylase synthesis. Biotin is catabolized by beta-oxidation of the valeric acid side chain or oxidation of sulfur in the heterocyclic ring.

Biotin biosynthesis, pimeloyl-ACP/CoA => biotin (module M00123, complete in this genome):
1. Pimeloyl-[acyl-carrier protein] => 8-Amino-7-oxononanoate. Pimeloyl-[acyl-carrier protein] + L-Alanine <=> 8-Amino-7-oxononanoate + Acyl-carrier protein + CO2 (R10124, EC 2.3.1.47). Catalysed by 8-amino-7-oxononanoate synthase: ACH24_03335.
2. New starting compound: Pimeloyl-CoA => 8-Amino-7-oxononanoate. Pimeloyl-CoA + L-Alanine <=> 8-Amino-7-oxononanoate + CoA + CO2 (R03210, EC 2.3.1.47). Catalysed by 8-amino-7-oxononanoate synthase: ACH24_03335.
3. 8-Amino-7-oxononanoate => 7,8-Diaminononanoate. S-Adenosyl-L-methionine + 8-Amino-7-oxononanoate <=> S-Adenosyl-4-methylthio-2-oxobutanoate + 7,8-Diaminononanoate (R03231, EC 2.6.1.62). Catalysed by adenosylmethionine---8-amino-7-oxononanoate aminotransferase: ACH24_03325.
4. 7,8-Diaminononanoate => Dethiobiotin. ATP + 7,8-Diaminononanoate + CO2 <=> ADP + Orthophosphate + Dethiobiotin (R03182, EC 6.3.3.3). Catalysed by dethiobiotin synthetase: ACH24_03345.
5. Dethiobiotin => Biotin. Dethiobiotin + Sulfur donor + 2 S-Adenosyl-L-methionine + 2 e- + 2 H+ <=> Biotin + 2 L-Methionine + 2 5'-Deoxyadenosine (R01078, EC 2.8.1.6). Catalysed by biotin synthase: ACH24_03330.

Pimeloyl-ACP biosynthesis, BioC-BioH pathway, malonyl-ACP => pimeloyl-ACP (module M00572, partly present):
1. Malonyl-[acyl-carrier protein] => Malonyl-[acp] methyl ester. S-Adenosyl-L-methionine + Malonyl-[acyl-carrier protein] <=> S-Adenosyl-L-homocysteine + Malonyl-[acp] methyl ester (R09543, EC 2.1.1.197). Catalysed by malonyl-CoA O-methyltransferase: ACH24_03340, ACH24_04550.
2. Malonyl-[acp] methyl ester => 3-Ketoglutaryl-[acp] methyl ester. Malonyl-[acp] methyl ester + Malonyl-[acyl-carrier protein] <=> 3-Ketoglutaryl-[acp] methyl ester + CO2 + Acyl-carrier protein (R10115, EC 2.3.1.179). Catalysed by 3-oxoacyl-[acyl-carrier-protein] synthase II: ACH24_01205.
3. 3-Ketoglutaryl-[acp] methyl ester => 3-Hydroxyglutaryl-[acp] methyl ester. 3-Ketoglutaryl-[acp] methyl ester + NADPH + H+ <=> 3-Hydroxyglutaryl-[acp] methyl ester + NADP+ (R10116, EC 1.1.1.100). Catalysed by 3-oxoacyl-[acyl-carrier protein] reductase: fabG (ACH24_01215).
4. 3-Hydroxyglutaryl-[acp] methyl ester => Enoylglutaryl-[acp] methyl ester. 3-Hydroxyglutaryl-[acp] methyl ester <=> Enoylglutaryl-[acp] methyl ester + H2O (R10117, EC 4.2.1.59). Catalysed by 3-hydroxyacyl-[acyl-carrier-protein] dehydratase: ACH24_00590.
5. Enoylglutaryl-[acp] methyl ester => Glutaryl-[acp] methyl ester. Enoylglutaryl-[acp] methyl ester + NADPH + H+ <=> Glutaryl-[acp] methyl ester + NADP+ (R10118, EC 1.3.1.10). Catalysed by enoyl-[acyl-carrier protein] reductase I: ACH24_04120.
6. Glutaryl-[acp] methyl ester => 3-Ketopimeloyl-[acp] methyl ester. Glutaryl-[acp] methyl ester + Malonyl-[acyl-carrier protein] <=> 3-Ketopimeloyl-[acp] methyl ester + CO2 + Acyl-carrier protein (R10119, EC 2.3.1.179). Catalysed by 3-oxoacyl-[acyl-carrier-protein] synthase II: ACH24_01205.
7. 3-Ketopimeloyl-[acp] methyl ester => 3-Hydroxypimeloyl-[acp] methyl ester. 3-Ketopimeloyl-[acp] methyl ester + NADPH + H+ <=> 3-Hydroxypimeloyl-[acp] methyl ester + NADP+ (R10120, EC 1.1.1.100). Catalysed by 3-oxoacyl-[acyl-carrier protein] reductase: fabG.
8. 3-Hydroxypimeloyl-[acp] methyl ester => Enoylpimeloyl-[acp] methyl ester. 3-Hydroxypimeloyl-[acp] methyl ester <=> Enoylpimeloyl-[acp] methyl ester + H2O (R10121, EC 4.2.1.59). Catalysed by 3-hydroxyacyl-[acyl-carrier-protein] dehydratase: ACH24_00590.
9. Enoylpimeloyl-[acp] methyl ester => Pimeloyl-[acyl-carrier protein] methyl ester. Enoylpimeloyl-[acp] methyl ester + NADPH + H+ <=> Pimeloyl-[acyl-carrier protein] methyl ester + NADP+ (R10122, EC 1.3.1.10). Catalysed by enoyl-[acyl-carrier protein] reductase I: ACH24_04120.
10. Pimeloyl-[acyl-carrier protein] methyl ester => Pimeloyl-[acyl-carrier protein]. Reaction R09725. No gene is listed for this step.

Further reactions:
  8-Amino-7-(carboxyamino)nonanoate => Dethiobiotin. 8-Amino-7-(carboxyamino)nonanoate + ATP <=> Dethiobiotin + ADP + Orthophosphate (R12934, EC 6.3.3.3). Catalysed by dethiobiotin synthetase: ACH24_03345.
  Biotin => Biotinyl-5'-AMP. ATP + Biotin <=> Diphosphate + Biotinyl-5'-AMP (R01074, EC 6.3.4.15). Catalysed by BirA family transcriptional regulator, biotin operon repressor / biotin---[acetyl-CoA-carboxylase] ligase: ACH24_01765.
  Biotinyl-5'-AMP => Holo-[carboxylase]. Biotinyl-5'-AMP + Apo-[carboxylase] <=> AMP + Holo-[carboxylase] (R05145, EC 6.3.4.15). Catalysed by BirA family transcriptional regulator, biotin operon repressor / biotin---[acetyl-CoA-carboxylase] ligase: ACH24_01765.

Modules complete in this genome:
  Biotin biosynthesis, pimeloyl-ACP/CoA => biotin (M00123)
